Regulon: orange1.1g014374m.g targets
Species: Citrus sinensis
Database: PlantRegMap
Method: promoter scan with the factor's binding motif, no further support

Genes with the motif in their promoter (982):
orange1.1g009083m.g orange1.1g038353m.g orange1.1g029496m.g orange1.1g006412m.g orange1.1g039538m.g orange1.1g043606m.g orange1.1g047168m.g orange1.1g017235m.g orange1.1g004639m.g orange1.1g040133m.g orange1.1g032876m.g orange1.1g039017m.g orange1.1g009690m.g orange1.1g027680m.g orange1.1g047734m.g orange1.1g031898m.g orange1.1g003825m.g orange1.1g032350m.g orange1.1g013549m.g orange1.1g044218m.g orange1.1g038910m.g orange1.1g025990m.g orange1.1g000824m.g orange1.1g029982m.g orange1.1g041323m.g
orange1.1g032553m.g orange1.1g027214m.g orange1.1g019514m.g orange1.1g018944m.g orange1.1g037256m.g orange1.1g016387m.g orange1.1g021456m.g orange1.1g001118m.g orange1.1g026771m.g orange1.1g037195m.g orange1.1g007869m.g orange1.1g033764m.g orange1.1g040032m.g orange1.1g014650m.g orange1.1g038180m.g orange1.1g040328m.g orange1.1g003994m.g orange1.1g021241m.g orange1.1g033905m.g orange1.1g022485m.g orange1.1g016587m.g orange1.1g022238m.g orange1.1g028217m.g orange1.1g015495m.g orange1.1g044715m.g
orange1.1g033663m.g orange1.1g037696m.g orange1.1g025429m.g orange1.1g039863m.g orange1.1g005803m.g orange1.1g026780m.g orange1.1g046414m.g orange1.1g035111m.g orange1.1g047608m.g orange1.1g028138m.g orange1.1g015428m.g orange1.1g016330m.g orange1.1g022333m.g orange1.1g036165m.g orange1.1g010421m.g orange1.1g008953m.g orange1.1g010577m.g orange1.1g007799m.g orange1.1g027751m.g orange1.1g013118m.g orange1.1g037279m.g orange1.1g026325m.g orange1.1g010868m.g orange1.1g011112m.g orange1.1g026739m.g
orange1.1g021099m.g orange1.1g034135m.g orange1.1g025569m.g orange1.1g038906m.g orange1.1g006282m.g orange1.1g009984m.g orange1.1g012030m.g orange1.1g003919m.g orange1.1g037894m.g orange1.1g002617m.g orange1.1g011678m.g orange1.1g039213m.g orange1.1g003362m.g orange1.1g013181m.g orange1.1g039692m.g orange1.1g030537m.g orange1.1g016422m.g orange1.1g005999m.g orange1.1g032375m.g orange1.1g042835m.g orange1.1g007960m.g orange1.1g030612m.g orange1.1g011711m.g orange1.1g036022m.g orange1.1g035099m.g
orange1.1g006692m.g orange1.1g038638m.g orange1.1g029175m.g orange1.1g020880m.g orange1.1g027529m.g orange1.1g037368m.g orange1.1g009516m.g orange1.1g013905m.g orange1.1g006464m.g orange1.1g034361m.g orange1.1g028172m.g orange1.1g008544m.g orange1.1g026005m.g orange1.1g031389m.g orange1.1g040357m.g orange1.1g002824m.g orange1.1g041609m.g orange1.1g045760m.g orange1.1g015135m.g orange1.1g044936m.g orange1.1g046165m.g orange1.1g041001m.g orange1.1g036497m.g orange1.1g016160m.g orange1.1g015750m.g
orange1.1g002276m.g orange1.1g008637m.g orange1.1g040393m.g orange1.1g047083m.g orange1.1g042959m.g orange1.1g048605m.g orange1.1g005085m.g orange1.1g011189m.g orange1.1g040402m.g orange1.1g032746m.g orange1.1g023433m.g orange1.1g044131m.g orange1.1g029397m.g orange1.1g015503m.g orange1.1g026736m.g orange1.1g032151m.g orange1.1g026841m.g orange1.1g003241m.g orange1.1g010123m.g orange1.1g005032m.g orange1.1g041658m.g orange1.1g005610m.g orange1.1g043165m.g orange1.1g007133m.g orange1.1g009040m.g
orange1.1g045094m.g orange1.1g035089m.g orange1.1g007327m.g orange1.1g010335m.g orange1.1g042625m.g orange1.1g013613m.g orange1.1g020294m.g orange1.1g036227m.g orange1.1g017860m.g orange1.1g007197m.g orange1.1g016775m.g orange1.1g003090m.g orange1.1g009271m.g orange1.1g014415m.g orange1.1g023137m.g orange1.1g000057m.g orange1.1g042565m.g orange1.1g041282m.g orange1.1g018791m.g orange1.1g004762m.g orange1.1g021590m.g orange1.1g018142m.g orange1.1g002155m.g orange1.1g028601m.g orange1.1g003295m.g
orange1.1g014251m.g orange1.1g044450m.g orange1.1g023325m.g orange1.1g045871m.g orange1.1g009268m.g orange1.1g047888m.g orange1.1g000262m.g orange1.1g005003m.g orange1.1g035911m.g orange1.1g034154m.g orange1.1g045472m.g orange1.1g042278m.g orange1.1g042905m.g orange1.1g020109m.g orange1.1g038691m.g orange1.1g047379m.g orange1.1g019985m.g orange1.1g033375m.g orange1.1g043609m.g orange1.1g002079m.g orange1.1g007982m.g orange1.1g006045m.g orange1.1g025919m.g orange1.1g003028m.g orange1.1g030245m.g
orange1.1g006835m.g orange1.1g002782m.g orange1.1g010804m.g orange1.1g028863m.g orange1.1g038211m.g orange1.1g023517m.g orange1.1g018992m.g orange1.1g033010m.g orange1.1g015797m.g orange1.1g031031m.g orange1.1g015255m.g orange1.1g032693m.g orange1.1g037216m.g orange1.1g039714m.g orange1.1g027072m.g orange1.1g010070m.g orange1.1g036308m.g orange1.1g014326m.g orange1.1g019546m.g orange1.1g025415m.g orange1.1g029693m.g orange1.1g042999m.g orange1.1g028955m.g orange1.1g010047m.g orange1.1g019278m.g
orange1.1g015579m.g orange1.1g042954m.g orange1.1g046638m.g orange1.1g040195m.g orange1.1g008458m.g orange1.1g019224m.g orange1.1g001339m.g orange1.1g027165m.g orange1.1g043586m.g orange1.1g014482m.g orange1.1g008290m.g orange1.1g037423m.g orange1.1g006290m.g orange1.1g039524m.g orange1.1g011867m.g orange1.1g026573m.g orange1.1g020948m.g orange1.1g031786m.g orange1.1g004084m.g orange1.1g044679m.g orange1.1g018465m.g orange1.1g038806m.g orange1.1g048830m.g orange1.1g036628m.g orange1.1g048601m.g
orange1.1g039308m.g orange1.1g008047m.g orange1.1g002909m.g orange1.1g047019m.g orange1.1g031982m.g orange1.1g035446m.g orange1.1g005092m.g orange1.1g047637m.g orange1.1g003719m.g orange1.1g043617m.g orange1.1g039319m.g orange1.1g037145m.g orange1.1g032924m.g orange1.1g022177m.g orange1.1g017256m.g orange1.1g027239m.g orange1.1g014860m.g orange1.1g004687m.g orange1.1g000969m.g orange1.1g020672m.g orange1.1g036913m.g orange1.1g015767m.g orange1.1g018121m.g orange1.1g010437m.g orange1.1g037121m.g
orange1.1g030421m.g orange1.1g014329m.g orange1.1g034187m.g orange1.1g040164m.g orange1.1g006499m.g orange1.1g016512m.g orange1.1g045268m.g orange1.1g040029m.g orange1.1g005862m.g orange1.1g029643m.g orange1.1g011580m.g orange1.1g022473m.g orange1.1g000734m.g orange1.1g034302m.g orange1.1g028123m.g orange1.1g009786m.g orange1.1g044673m.g orange1.1g016348m.g orange1.1g047877m.g orange1.1g036420m.g orange1.1g001263m.g orange1.1g048697m.g orange1.1g041298m.g orange1.1g024143m.g orange1.1g027237m.g
orange1.1g040993m.g orange1.1g009123m.g orange1.1g043339m.g orange1.1g044762m.g orange1.1g046026m.g orange1.1g045486m.g orange1.1g033034m.g orange1.1g034447m.g orange1.1g045897m.g orange1.1g017195m.g orange1.1g012205m.g orange1.1g002043m.g orange1.1g045235m.g orange1.1g031916m.g orange1.1g026721m.g orange1.1g015861m.g orange1.1g034458m.g orange1.1g004453m.g orange1.1g035305m.g orange1.1g000241m.g orange1.1g039695m.g orange1.1g024633m.g orange1.1g035463m.g orange1.1g003815m.g orange1.1g026949m.g
orange1.1g027012m.g orange1.1g039881m.g orange1.1g012436m.g orange1.1g048785m.g orange1.1g030025m.g orange1.1g031680m.g orange1.1g045650m.g orange1.1g031895m.g orange1.1g039331m.g orange1.1g047074m.g orange1.1g034313m.g orange1.1g009022m.g orange1.1g000436m.g orange1.1g045480m.g orange1.1g047967m.g orange1.1g046770m.g orange1.1g009437m.g orange1.1g046186m.g orange1.1g008155m.g orange1.1g038247m.g orange1.1g033750m.g orange1.1g026861m.g orange1.1g040734m.g orange1.1g041976m.g orange1.1g010748m.g
orange1.1g038992m.g orange1.1g037101m.g orange1.1g007817m.g orange1.1g047493m.g orange1.1g041780m.g orange1.1g045016m.g orange1.1g038447m.g orange1.1g009287m.g orange1.1g045926m.g orange1.1g011423m.g orange1.1g002877m.g orange1.1g046197m.g orange1.1g005934m.g orange1.1g019038m.g orange1.1g035081m.g orange1.1g043296m.g orange1.1g017629m.g orange1.1g018916m.g orange1.1g019165m.g orange1.1g017578m.g orange1.1g012298m.g orange1.1g025770m.g orange1.1g027521m.g orange1.1g033624m.g orange1.1g039669m.g
orange1.1g017373m.g orange1.1g001285m.g orange1.1g046956m.g orange1.1g004568m.g orange1.1g034381m.g orange1.1g022048m.g orange1.1g043816m.g orange1.1g026987m.g orange1.1g020273m.g orange1.1g040704m.g orange1.1g013717m.g orange1.1g014795m.g orange1.1g039990m.g orange1.1g021316m.g orange1.1g026214m.g orange1.1g019437m.g orange1.1g034276m.g orange1.1g008178m.g orange1.1g020299m.g orange1.1g017194m.g orange1.1g033826m.g orange1.1g019151m.g orange1.1g007099m.g orange1.1g002139m.g orange1.1g018517m.g
orange1.1g010901m.g orange1.1g014829m.g orange1.1g020230m.g orange1.1g028735m.g orange1.1g034737m.g orange1.1g028066m.g orange1.1g003096m.g orange1.1g011823m.g orange1.1g019418m.g orange1.1g007776m.g orange1.1g019293m.g orange1.1g002807m.g orange1.1g025205m.g orange1.1g048543m.g orange1.1g018201m.g orange1.1g045967m.g orange1.1g046322m.g orange1.1g013165m.g orange1.1g024265m.g orange1.1g022334m.g orange1.1g046141m.g orange1.1g035449m.g orange1.1g037743m.g orange1.1g010004m.g orange1.1g023318m.g
orange1.1g021263m.g orange1.1g041285m.g orange1.1g012763m.g orange1.1g026082m.g orange1.1g033886m.g orange1.1g012762m.g orange1.1g028749m.g orange1.1g035690m.g orange1.1g038981m.g orange1.1g026507m.g orange1.1g026253m.g orange1.1g018341m.g orange1.1g030069m.g orange1.1g031883m.g orange1.1g019871m.g orange1.1g035291m.g orange1.1g023147m.g orange1.1g032080m.g orange1.1g038087m.g orange1.1g012811m.g orange1.1g039465m.g orange1.1g008482m.g orange1.1g025078m.g orange1.1g028440m.g orange1.1g039237m.g
orange1.1g015005m.g orange1.1g014257m.g orange1.1g023175m.g orange1.1g043576m.g orange1.1g006615m.g orange1.1g027376m.g orange1.1g016359m.g orange1.1g038606m.g orange1.1g019123m.g orange1.1g011148m.g orange1.1g006505m.g orange1.1g039568m.g orange1.1g047782m.g orange1.1g008308m.g orange1.1g044265m.g orange1.1g031636m.g orange1.1g036021m.g orange1.1g023903m.g orange1.1g031460m.g orange1.1g006641m.g orange1.1g000157m.g orange1.1g005620m.g orange1.1g047907m.g orange1.1g046114m.g orange1.1g038161m.g
orange1.1g008048m.g orange1.1g038791m.g orange1.1g001751m.g orange1.1g032804m.g orange1.1g039807m.g orange1.1g030768m.g orange1.1g019011m.g orange1.1g045533m.g orange1.1g038743m.g orange1.1g033116m.g orange1.1g038288m.g orange1.1g017901m.g orange1.1g005344m.g orange1.1g033266m.g orange1.1g000086m.g orange1.1g001441m.g orange1.1g006031m.g orange1.1g003115m.g orange1.1g044567m.g orange1.1g039518m.g orange1.1g007291m.g orange1.1g013389m.g orange1.1g042559m.g orange1.1g023971m.g orange1.1g040733m.g
orange1.1g034881m.g orange1.1g046610m.g orange1.1g026606m.g orange1.1g017854m.g orange1.1g015435m.g orange1.1g046598m.g orange1.1g009913m.g orange1.1g028280m.g orange1.1g042280m.g orange1.1g008424m.g orange1.1g031981m.g orange1.1g006022m.g orange1.1g005105m.g orange1.1g044874m.g orange1.1g003663m.g orange1.1g037100m.g orange1.1g026469m.g orange1.1g046957m.g orange1.1g015745m.g orange1.1g013239m.g orange1.1g045255m.g orange1.1g007061m.g orange1.1g042883m.g orange1.1g002886m.g orange1.1g039104m.g
orange1.1g035495m.g orange1.1g033078m.g orange1.1g011494m.g orange1.1g038397m.g orange1.1g045314m.g orange1.1g000785m.g orange1.1g022009m.g orange1.1g010586m.g orange1.1g035497m.g orange1.1g035128m.g orange1.1g019168m.g orange1.1g002068m.g orange1.1g037385m.g orange1.1g010741m.g orange1.1g010380m.g orange1.1g014813m.g orange1.1g032752m.g orange1.1g007220m.g orange1.1g043881m.g orange1.1g036972m.g orange1.1g032230m.g orange1.1g032596m.g orange1.1g042013m.g orange1.1g000507m.g orange1.1g010640m.g
orange1.1g022116m.g orange1.1g038672m.g orange1.1g033184m.g orange1.1g020041m.g orange1.1g031790m.g orange1.1g018218m.g orange1.1g006559m.g orange1.1g010716m.g orange1.1g029380m.g orange1.1g017862m.g orange1.1g031166m.g orange1.1g011642m.g orange1.1g028060m.g orange1.1g015468m.g orange1.1g043153m.g orange1.1g006986m.g orange1.1g012170m.g orange1.1g011551m.g orange1.1g044867m.g orange1.1g019647m.g orange1.1g039199m.g orange1.1g022740m.g orange1.1g011721m.g orange1.1g031973m.g orange1.1g037421m.g
orange1.1g015519m.g orange1.1g001225m.g orange1.1g046430m.g orange1.1g042912m.g orange1.1g029249m.g orange1.1g010845m.g orange1.1g000878m.g orange1.1g028130m.g orange1.1g010268m.g orange1.1g033511m.g orange1.1g026954m.g orange1.1g047299m.g orange1.1g023190m.g orange1.1g042896m.g orange1.1g044046m.g orange1.1g040790m.g orange1.1g012618m.g orange1.1g042612m.g orange1.1g029068m.g orange1.1g021007m.g orange1.1g021502m.g orange1.1g007114m.g orange1.1g039571m.g orange1.1g010116m.g orange1.1g008110m.g
orange1.1g045573m.g orange1.1g029885m.g orange1.1g000115m.g orange1.1g044474m.g orange1.1g036574m.g orange1.1g044447m.g orange1.1g029360m.g orange1.1g042466m.g orange1.1g018402m.g orange1.1g045972m.g orange1.1g005174m.g orange1.1g035461m.g orange1.1g038620m.g orange1.1g014920m.g orange1.1g047574m.g orange1.1g007921m.g orange1.1g007895m.g orange1.1g042712m.g orange1.1g046634m.g orange1.1g035710m.g orange1.1g037117m.g orange1.1g023816m.g orange1.1g025681m.g orange1.1g009225m.g orange1.1g000376m.g
orange1.1g033507m.g orange1.1g038646m.g orange1.1g022711m.g orange1.1g000624m.g orange1.1g031463m.g orange1.1g026616m.g orange1.1g007330m.g orange1.1g024892m.g orange1.1g009986m.g orange1.1g017709m.g orange1.1g001271m.g orange1.1g006089m.g orange1.1g030480m.g orange1.1g011817m.g orange1.1g039926m.g orange1.1g026416m.g orange1.1g001126m.g orange1.1g006998m.g orange1.1g021202m.g orange1.1g012292m.g orange1.1g024072m.g orange1.1g001054m.g orange1.1g012654m.g orange1.1g039408m.g orange1.1g016125m.g
orange1.1g043205m.g orange1.1g038477m.g orange1.1g027763m.g orange1.1g043702m.g orange1.1g031347m.g orange1.1g021184m.g orange1.1g005158m.g orange1.1g004340m.g orange1.1g030409m.g orange1.1g018496m.g orange1.1g010798m.g orange1.1g009250m.g orange1.1g013763m.g orange1.1g027531m.g orange1.1g007165m.g orange1.1g010908m.g orange1.1g029378m.g orange1.1g040619m.g orange1.1g019445m.g orange1.1g003973m.g orange1.1g046302m.g orange1.1g046517m.g orange1.1g042411m.g orange1.1g006745m.g orange1.1g046521m.g
orange1.1g028369m.g orange1.1g041782m.g orange1.1g012761m.g orange1.1g002488m.g orange1.1g034965m.g orange1.1g034519m.g orange1.1g019035m.g orange1.1g008143m.g orange1.1g026696m.g orange1.1g031432m.g orange1.1g011835m.g orange1.1g028106m.g orange1.1g014493m.g orange1.1g000881m.g orange1.1g025155m.g orange1.1g000232m.g orange1.1g041078m.g orange1.1g012383m.g orange1.1g001966m.g orange1.1g023155m.g orange1.1g041368m.g orange1.1g014932m.g orange1.1g043016m.g orange1.1g039175m.g orange1.1g035451m.g
orange1.1g005187m.g orange1.1g020107m.g orange1.1g041129m.g orange1.1g009301m.g orange1.1g025442m.g orange1.1g030902m.g orange1.1g005735m.g orange1.1g028792m.g orange1.1g029976m.g orange1.1g001658m.g orange1.1g026018m.g orange1.1g036337m.g orange1.1g048232m.g orange1.1g017449m.g orange1.1g024132m.g orange1.1g019365m.g orange1.1g029608m.g orange1.1g031575m.g orange1.1g010062m.g orange1.1g043340m.g orange1.1g007930m.g orange1.1g021766m.g orange1.1g040143m.g orange1.1g036841m.g orange1.1g038311m.g
orange1.1g017046m.g orange1.1g037006m.g orange1.1g016259m.g orange1.1g047621m.g orange1.1g037399m.g orange1.1g048713m.g orange1.1g046022m.g orange1.1g004120m.g orange1.1g048209m.g orange1.1g041878m.g orange1.1g036539m.g orange1.1g008942m.g orange1.1g047330m.g orange1.1g017823m.g orange1.1g017213m.g orange1.1g013323m.g orange1.1g038837m.g orange1.1g026096m.g orange1.1g030957m.g orange1.1g015439m.g orange1.1g042209m.g orange1.1g023074m.g orange1.1g007159m.g orange1.1g006252m.g orange1.1g001559m.g
orange1.1g045563m.g orange1.1g037825m.g orange1.1g011329m.g orange1.1g011939m.g orange1.1g006717m.g orange1.1g036842m.g orange1.1g031000m.g orange1.1g048530m.g orange1.1g027771m.g orange1.1g040459m.g orange1.1g036779m.g orange1.1g033065m.g orange1.1g036279m.g orange1.1g027929m.g orange1.1g033867m.g orange1.1g041539m.g orange1.1g034643m.g orange1.1g011818m.g orange1.1g034732m.g orange1.1g012672m.g orange1.1g038048m.g orange1.1g021391m.g orange1.1g003025m.g orange1.1g021133m.g orange1.1g024067m.g
orange1.1g045817m.g orange1.1g027908m.g orange1.1g007812m.g orange1.1g036017m.g orange1.1g024489m.g orange1.1g010010m.g orange1.1g009144m.g orange1.1g021583m.g orange1.1g023008m.g orange1.1g037116m.g orange1.1g027454m.g orange1.1g015769m.g orange1.1g047615m.g orange1.1g013572m.g orange1.1g030972m.g orange1.1g014421m.g orange1.1g010458m.g orange1.1g032658m.g orange1.1g048710m.g orange1.1g005693m.g orange1.1g035597m.g orange1.1g042888m.g orange1.1g005129m.g orange1.1g018868m.g orange1.1g034455m.g
orange1.1g011877m.g orange1.1g034689m.g orange1.1g024710m.g orange1.1g014598m.g orange1.1g023210m.g orange1.1g000928m.g orange1.1g007956m.g orange1.1g040208m.g orange1.1g038005m.g orange1.1g005373m.g orange1.1g045010m.g orange1.1g007192m.g orange1.1g023982m.g orange1.1g043129m.g orange1.1g020210m.g orange1.1g021471m.g orange1.1g044782m.g orange1.1g025777m.g orange1.1g021254m.g orange1.1g035106m.g orange1.1g034995m.g orange1.1g023572m.g orange1.1g045475m.g orange1.1g014854m.g orange1.1g038745m.g
orange1.1g023205m.g orange1.1g013973m.g orange1.1g038285m.g orange1.1g038024m.g orange1.1g019368m.g orange1.1g012745m.g orange1.1g018088m.g orange1.1g024645m.g orange1.1g029535m.g orange1.1g045040m.g orange1.1g008030m.g orange1.1g041994m.g orange1.1g041028m.g orange1.1g036472m.g orange1.1g034500m.g orange1.1g041543m.g orange1.1g024783m.g orange1.1g045342m.g orange1.1g005446m.g orange1.1g039601m.g orange1.1g048188m.g orange1.1g043025m.g orange1.1g004592m.g orange1.1g017611m.g orange1.1g010519m.g
orange1.1g032000m.g orange1.1g021656m.g orange1.1g035362m.g orange1.1g019760m.g orange1.1g031851m.g orange1.1g022682m.g orange1.1g011107m.g orange1.1g047712m.g orange1.1g027662m.g orange1.1g042002m.g orange1.1g038287m.g orange1.1g045545m.g orange1.1g037230m.g orange1.1g043736m.g orange1.1g003169m.g orange1.1g038229m.g orange1.1g025540m.g orange1.1g032038m.g orange1.1g012131m.g orange1.1g035457m.g orange1.1g029191m.g orange1.1g028442m.g orange1.1g004037m.g orange1.1g033760m.g orange1.1g007083m.g
orange1.1g044404m.g orange1.1g046843m.g orange1.1g042324m.g orange1.1g043597m.g orange1.1g022691m.g orange1.1g036255m.g orange1.1g001465m.g orange1.1g004514m.g orange1.1g046248m.g orange1.1g030668m.g orange1.1g009080m.g orange1.1g033761m.g orange1.1g035543m.g orange1.1g015658m.g orange1.1g018510m.g orange1.1g035282m.g orange1.1g038256m.g orange1.1g008096m.g orange1.1g005908m.g orange1.1g021436m.g orange1.1g038722m.g orange1.1g003990m.g orange1.1g043612m.g orange1.1g009380m.g orange1.1g019718m.g
orange1.1g039096m.g orange1.1g028788m.g orange1.1g002256m.g orange1.1g021309m.g orange1.1g033454m.g orange1.1g029400m.g orange1.1g011258m.g orange1.1g048048m.g orange1.1g044379m.g orange1.1g022834m.g orange1.1g011062m.g orange1.1g021272m.g orange1.1g030759m.g orange1.1g011306m.g orange1.1g032103m.g orange1.1g034299m.g orange1.1g047667m.g orange1.1g010230m.g orange1.1g015755m.g orange1.1g030766m.g orange1.1g042911m.g orange1.1g032600m.g orange1.1g004919m.g orange1.1g042326m.g orange1.1g009232m.g
orange1.1g003992m.g orange1.1g029127m.g orange1.1g017819m.g orange1.1g038251m.g orange1.1g047593m.g orange1.1g045414m.g orange1.1g004218m.g orange1.1g025479m.g orange1.1g006621m.g orange1.1g022412m.g orange1.1g034342m.g orange1.1g001449m.g orange1.1g004129m.g orange1.1g019125m.g orange1.1g047408m.g orange1.1g002376m.g orange1.1g035222m.g orange1.1g020044m.g orange1.1g034032m.g orange1.1g030692m.g orange1.1g035181m.g orange1.1g002078m.g orange1.1g001242m.g orange1.1g014079m.g orange1.1g019849m.g
orange1.1g034703m.g orange1.1g000179m.g orange1.1g018528m.g orange1.1g011792m.g orange1.1g045379m.g orange1.1g005837m.g orange1.1g005564m.g orange1.1g019960m.g orange1.1g045193m.g orange1.1g014186m.g orange1.1g041992m.g orange1.1g018478m.g orange1.1g042956m.g orange1.1g015862m.g orange1.1g006016m.g orange1.1g000258m.g orange1.1g029051m.g orange1.1g013320m.g orange1.1g009204m.g orange1.1g014118m.g orange1.1g032037m.g orange1.1g005031m.g orange1.1g031305m.g orange1.1g042091m.g orange1.1g040120m.g
orange1.1g022181m.g orange1.1g017010m.g orange1.1g023068m.g orange1.1g021247m.g orange1.1g028924m.g orange1.1g019479m.g orange1.1g003905m.g
